CDP-diacylglycerol biosynthesis in Pseudomonas brassicae

Class: Phospholipid metabolism. Proteins placed by automatic annotation (unreviewed entries).

Sub-pathway: CDP-diacylglycerol from sn-glycerol 3-phosphate
Step 2 of 3: 1-acylglycerol-3-phosphate O-acyltransferase (EC 2.3.1.51). Genes: G3436_20295 (A0A6B3NUY3), G3436_16160 (A0A6B3NY50)
  a 1-acyl-sn-glycero-3-phosphate + an acyl-CoA = a 1,2-diacyl-sn-glycero-3-phosphate + CoA [RHEA:19709]
